# Inositol phosphate metabolism - Pyrenophora tritici-repentis
KEGG pathway ptrr00562
Organism: Pyrenophora tritici-repentis (Eukaryotes > Fungi > Ascomycetes > Dothideomycetes)
Projected from a reference pathway through KEGG orthologs, so not all of it need apply to this organism.
Class: Metabolism > Carbohydrate metabolism

[Inositol phosphate metabolism, PI=> PIP2 => Ins(1,4,5)P3 => Ins(1,3,4,5)P4 (module M00130, partly present)]
(1) 1-Phosphatidyl-D-myo-inositol => 1-Phosphatidyl-1D-myo-inositol 4-phosphate. ATP + 1-Phosphatidyl-D-myo-inositol <=> ADP + 1-Phosphatidyl-1D-myo-inositol 4-phosphate (R03361, EC 2.7.1.67). Catalysed by phosphatidylinositol 4-kinase A: PtrM4_065430 (6341177); phosphatidylinositol 4-kinase type 2: PtrM4_120750 (90957139); phosphatidylinositol 4-kinase B: PtrM4_125770 (6347655).
(2) 1-Phosphatidyl-1D-myo-inositol 4-phosphate => 1-Phosphatidyl-D-myo-inositol 4,5-bisphosphate. ATP + 1-Phosphatidyl-1D-myo-inositol 4-phosphate <=> ADP + 1-Phosphatidyl-D-myo-inositol 4,5-bisphosphate (R03469, EC 2.7.1.68). Catalysed by 1-phosphatidylinositol-4-phosphate 5-kinase: PtrM4_069670 (6341570).
(3) 1-Phosphatidyl-D-myo-inositol 4,5-bisphosphate => D-myo-Inositol 1,4,5-trisphosphate. 1-Phosphatidyl-D-myo-inositol 4,5-bisphosphate + H2O <=> D-myo-Inositol 1,4,5-trisphosphate + 1,2-Diacyl-sn-glycerol (R03435, EC 3.1.4.11). Catalysed by phosphatidylinositol phospholipase C, delta: PtrM4_109330 (6343788), PtrM4_085190 (6348207).
(4) D-myo-Inositol 1,4,5-trisphosphate => 1D-myo-Inositol 1,3,4,5-tetrakisphosphate. Reaction R03433. No gene is listed for this step.

[Further reactions]
* 1D-myo-Inositol 3-phosphate => myo-Inositol. 1D-myo-Inositol 3-phosphate + H2O <=> myo-Inositol + Orthophosphate (R01187, EC 3.1.3.25). Catalysed by myo-inositol-1(or 4)-monophosphatase: PtrM4_028710 (6338668), PtrM4_148110 (6346705), PtrM4_036190 (6347414).
* 1D-myo-Inositol 1,3,4,6-tetrakisphosphate => 1D-myo-Inositol 1,3,4,5,6-pentakisphosphate. ATP + 1D-myo-Inositol 1,3,4,6-tetrakisphosphate <=> ADP + 1D-myo-Inositol 1,3,4,5,6-pentakisphosphate (R03478, EC 2.7.1.140). Catalysed by inositol-polyphosphate multikinase: PtrM4_034100 (6347223).
* 1D-myo-Inositol 1,3,4,5,6-pentakisphosphate => Phytic acid. Phytic acid + ADP <=> 1D-myo-Inositol 1,3,4,5,6-pentakisphosphate + ATP (R05202, EC 2.7.1.158). Catalysed by inositol-pentakisphosphate 2-kinase: PtrM4_006370 (6340248).
* 1-Phosphatidyl-D-myo-inositol => Inositol 1-phosphate. 1-Phosphatidyl-D-myo-inositol + H2O <=> Inositol 1-phosphate + 1,2-Diacyl-sn-glycerol (R03332, EC 3.1.4.11, 4.6.1.13). Catalysed by 1-phosphatidylinositol phosphodiesterase: PtrM4_008620 (6340021); phosphatidylinositol phospholipase C, delta: PtrM4_109330, PtrM4_085190.
* Inositol 1-phosphate => myo-Inositol. Inositol 1-phosphate + H2O <=> myo-Inositol + Orthophosphate (R01185, EC 3.1.3.25). Catalysed by myo-inositol-1(or 4)-monophosphatase: PtrM4_028710, PtrM4_148110, PtrM4_036190.
* myo-Inositol <=> 2,4,6/3,5-Pentahydroxycyclohexanone. myo-Inositol + NAD+ <=> 2,4,6/3,5-Pentahydroxycyclohexanone + NADH + H+ (R01183, EC 1.1.1.18). Catalysed by myo-inositol 2-dehydrogenase / D-chiro-inositol 1-dehydrogenase: PtrM4_101760 (6344354).
* 3-Oxopropanoate => Acetyl-CoA. 3-Oxopropanoate + CoA + NAD+ <=> Acetyl-CoA + CO2 + NADH + H+ (R00705, EC 1.2.1.18, 1.2.1.27). Catalysed by malonate-semialdehyde dehydrogenase (acetylating) / methylmalonate-semialdehyde dehydrogenase: PtrM4_136430 (6346276).
* 3-Oxopropanoate => Acetyl-CoA. 3-Oxopropanoate + CoA + NADP+ <=> Acetyl-CoA + CO2 + NADPH + H+ (R00706, EC 1.2.1.18). Catalysed by malonate-semialdehyde dehydrogenase (acetylating) / methylmalonate-semialdehyde dehydrogenase: PtrM4_136430.
* Glycerone phosphate => D-Glyceraldehyde 3-phosphate. D-Glyceraldehyde 3-phosphate <=> Glycerone phosphate (R01015, EC 5.3.1.1). Catalysed by triosephosphate isomerase (TIM): PtrM4_106780 (6344009), PtrM4_070870 (6349624).
* myo-Inositol => D-Glucuronate. myo-Inositol + Oxygen <=> D-Glucuronate + H2O (R01184, EC 1.13.99.1). Catalysed by inositol oxygenase: PtrM4_101720 (6344359).
* myo-Inositol => 1-Phosphatidyl-D-myo-inositol. CDP-diacylglycerol + myo-Inositol <=> CMP + 1-Phosphatidyl-D-myo-inositol (R01802, EC 2.7.8.11). Catalysed by CDP-diacylglycerol--inositol 3-phosphatidyltransferase: PtrM4_077170 (6348680).
* 1-Phosphatidyl-D-myo-inositol => 1-Phosphatidyl-1D-myo-inositol 3-phosphate. ATP + 1-Phosphatidyl-D-myo-inositol <=> ADP + 1-Phosphatidyl-1D-myo-inositol 3-phosphate (R03362, EC 2.7.1.137). Catalysed by phosphatidylinositol 3-kinase: PtrM4_127150 (6347775).
* 1-Phosphatidyl-D-myo-inositol 4,5-bisphosphate => 1-Phosphatidyl-1D-myo-inositol 4-phosphate. 1-Phosphatidyl-D-myo-inositol 4,5-bisphosphate + H2O <=> 1-Phosphatidyl-1D-myo-inositol 4-phosphate + Orthophosphate (R04404, EC 3.1.3.36). Catalysed by inositol polyphosphate 5-phosphatase INPP5B/F: PtrM4_016090 (90954084); synaptojanin: PtrM4_064150 (90955525).
* 1-Phosphatidyl-1D-myo-inositol 3-phosphate => 1-Phosphatidyl-1D-myo-inositol 3,5-bisphosphate. ATP + 1-Phosphatidyl-1D-myo-inositol 3-phosphate <=> ADP + 1-Phosphatidyl-1D-myo-inositol 3,5-bisphosphate (R05802, EC 2.7.1.150). Catalysed by 1-phosphatidylinositol-3-phosphate 5-kinase: PtrM4_039460 (90954680).
* 1-Phosphatidyl-1D-myo-inositol 3,5-bisphosphate => 1-Phosphatidyl-1D-myo-inositol 5-phosphate. 1-Phosphatidyl-1D-myo-inositol 3,5-bisphosphate + H2O <=> 1-Phosphatidyl-1D-myo-inositol 5-phosphate + Orthophosphate (R10928, EC 3.1.3.95). Catalysed by myotubularin-related protein 6/7/8: PtrM4_002720 (6338820).
* Phosphatidylinositol-3,4,5-trisphosphate => 1-Phosphatidyl-1D-myo-inositol 3,4-bisphosphate. Phosphatidylinositol-3,4,5-trisphosphate + H2O <=> 1-Phosphatidyl-1D-myo-inositol 3,4-bisphosphate + Orthophosphate (R09827, EC 3.1.3.36). Catalysed by inositol polyphosphate 5-phosphatase INPP5B/F: PtrM4_016090; synaptojanin: PtrM4_064150.
* 1-Phosphatidyl-1D-myo-inositol 3,5-bisphosphate => 1-Phosphatidyl-1D-myo-inositol 3-phosphate. 1-Phosphatidyl-1D-myo-inositol 3,5-bisphosphate + H2O <=> 1-Phosphatidyl-1D-myo-inositol 3-phosphate + Orthophosphate (R12124, EC 3.1.3.-). Catalysed by phosphatidylinositol 3,5-bisphosphate 5-phosphatase: PtrM4_033680 (6347178).
* 1-Phosphatidyl-1D-myo-inositol 4-phosphate => 1-Phosphatidyl-D-myo-inositol. 1-Phosphatidyl-1D-myo-inositol 4-phosphate + H2O <=> 1-Phosphatidyl-D-myo-inositol + Orthophosphate (R11680, EC 3.1.3.-). Catalysed by phosphatidylinositol 4-phosphatase: PtrM4_043230 (6345342).
* myo-Inositol 4-phosphate => myo-Inositol. myo-Inositol 4-phosphate + H2O <=> myo-Inositol + Orthophosphate (R01186, EC 3.1.3.25). Catalysed by myo-inositol-1(or 4)-monophosphatase: PtrM4_028710, PtrM4_148110, PtrM4_036190.
* D-myo-Inositol 1,4,5-trisphosphate => 1D-myo-Inositol 1,4,5,6-tetrakisphosphate. ATP + D-myo-Inositol 1,4,5-trisphosphate <=> ADP + 1D-myo-Inositol 1,4,5,6-tetrakisphosphate (R05800, EC 2.7.1.151). Catalysed by inositol-polyphosphate multikinase: PtrM4_034100.
* 1D-myo-Inositol 1,4,5,6-tetrakisphosphate => 1D-myo-Inositol 1,3,4,5,6-pentakisphosphate. ATP + 1D-myo-Inositol 1,4,5,6-tetrakisphosphate <=> ADP + 1D-myo-Inositol 1,3,4,5,6-pentakisphosphate (R05801, EC 2.7.1.151). Catalysed by inositol-polyphosphate multikinase: PtrM4_034100.
* Phytic acid => D-myo-Inositol 1,2,4,5,6-pentakisphosphate. Phytic acid + H2O <=> D-myo-Inositol 1,2,4,5,6-pentakisphosphate + Orthophosphate (R03371, EC 3.1.3.8). Catalysed by 3-phytase: PtrM4_133230 (6349335).
* Phytic acid => 1-Diphosinositol pentakisphosphate. ATP + Phytic acid <=> ADP + 1-Diphosinositol pentakisphosphate (R05799, EC 2.7.4.24). Catalysed by inositol-hexakisphosphate/diphosphoinositol-pentakisphosphate 1-kinase: PtrM4_147860 (6346727).
* 1-Diphosinositol pentakisphosphate => 1D-myo-Inositol 1,5-bis(diphosphate) 2,3,4,6-tetrakisphosphate. ATP + 1-Diphosinositol pentakisphosphate <=> ADP + 1D-myo-Inositol 1,5-bis(diphosphate) 2,3,4,6-tetrakisphosphate (R10548, EC 2.7.4.21). Catalysed by inositol-hexakisphosphate 5-kinase: PtrM4_008100 (6339381).
* Phytic acid => 5-PP-InsP5. ATP + Phytic acid <=> ADP + 5-PP-InsP5 (R09087, EC 2.7.4.21). Catalysed by inositol-hexakisphosphate 5-kinase: PtrM4_008100.
* 5-PP-InsP5 => 1D-myo-Inositol 1,5-bis(diphosphate) 2,3,4,6-tetrakisphosphate. ATP + 5-PP-InsP5 <=> ADP + 1D-myo-Inositol 1,5-bis(diphosphate) 2,3,4,6-tetrakisphosphate (R08964, EC 2.7.4.24). Catalysed by inositol-hexakisphosphate/diphosphoinositol-pentakisphosphate 1-kinase: PtrM4_147860.
* D-Glucose 6-phosphate <=> 1D-myo-Inositol 3-phosphate (R07324, EC 5.5.1.4). Catalysed by myo-inositol-1-phosphate synthase: PtrM4_110240 (6343699).
* 1D-chiro-Inositol <=> 1-Keto-D-chiro-inositol. 1D-chiro-Inositol + NAD+ <=> 1-Keto-D-chiro-inositol + NADH + H+ (R09951, EC 1.1.1.369). Catalysed by myo-inositol 2-dehydrogenase / D-chiro-inositol 1-dehydrogenase: PtrM4_101760.
